UROD: predicted functional interactions
Reactome functional interaction network. Organism: Homo sapiens.

UROD has a predicted functional interaction (classifier score) with ALAD (0.94).